Protoheme biosynthesis in Anoxybacteroides voinovskiense

Class: Porphyrin-containing compound metabolism. Proteins placed by automatic annotation (unreviewed entries).

Member: coproporphyrinogen III oxidase (coproporphyrin-forming) (EC 1.3.3.15). Genes: GGR02_002335 (A0A840DX31)
  coproporphyrinogen III + 3 O2 = coproporphyrin III + 3 H2O2 [RHEA:43436]
Member: coproporphyrin ferrochelatase (EC 4.99.1.9). Genes: cpfC (GGR02_002334, A0A840DVV8)
  Fe-coproporphyrin III + 2 H(+) = coproporphyrin III + Fe(2+) [RHEA:49572]
